MapMan bin: Cytoskeleton organisation > microtubular network > Kinesin microtubule-based motor protein activities > motor protein (Kinesin-2)
Species: Micromonas commoda
Database: MapMan bin assignment (PLAZA 5.0)
Identifier: 20.1.3.2
Parent bin: Cytoskeleton organisation > microtubular network > Kinesin microtubule-based motor protein activities

Genes assigned to this bin (2):
- MCO05G272
- MCO05G526
